Organism: Candidatus Formimonas warabiya. Proteins placed by automatic annotation (unreviewed entries).

Sub-pathway: acetyl-CoA from acetate
Step 1 of 2: acetate kinase (EC 2.7.2.1). Genes: ackA (DCMF_07630, A0A3G1L1C1)
  acetate + ATP = acetyl phosphate + ADP [RHEA:11352]

Pathway: acetyl-CoA biosynthesis (metabolic intermediate biosynthesis) in Candidatus Formimonas warabiya.
